1,6-anhydro-N-acetylmuramate degradation in Kangiella profundi

Class: Amino-sugar metabolism. Proteins placed by automatic annotation (unreviewed entries).

Member: anhydro-N-acetylmuramic acid kinase (EC 2.7.1.170). Genes: anmK (CW740_01780, A0A2K9AVX4)
  1,6-anhydro-N-acetyl-beta-muramate + ATP + H2O = N-acetyl-D-muramate 6-phosphate + ADP + H(+) [RHEA:24952]
